DTTP biosynthesis in Apaloderma vittatum

Class: Pyrimidine metabolism. Proteins placed by automatic annotation (unreviewed entries).

Member: thymidylate synthase (EC 2.1.1.45). Genes: N311_02465 (A0A091MVG3)
  dUMP + (6R)-5,10-methylene-5,6,7,8-tetrahydrofolate = 7,8-dihydrofolate + dTMP [RHEA:12104]
